Organism: Rubellimicrobium rubrum. Proteins placed by automatic annotation (unreviewed entries).

Sub-pathway: pyridoxine 5'-phosphate from D-erythrose 4-phosphate
Step 4 of 5: 4-hydroxythreonine-4-phosphate dehydrogenase (EC 1.1.1.262). Genes: pdxA (FHG66_00265, A0A5C4N395)
  4-(phosphooxy)-L-threonine + NAD(+) = 3-amino-2-oxopropyl phosphate + CO2 + NADH [RHEA:32275]
Step 5 of 5: pyridoxine 5'-phosphate synthase (EC 2.6.99.2). Genes: pdxJ (FHG66_19720, A0A5C4MJY9)
  3-amino-2-oxopropyl phosphate + 1-deoxy-D-xylulose 5-phosphate = pyridoxine 5'-phosphate + phosphate + 2 H2O + H(+) [RHEA:15265]

Pathway: pyridoxine 5'-phosphate biosynthesis (cofactor biosynthesis) in Rubellimicrobium rubrum.
